EMBL GEMs Thiohalorhabdus denitrificans HL 19: genome-scale metabolic model of Thiohalorhabdus denitrificans HL 19
Built automatically with CarveMe from the RefSeq genome (Machado et al. 2018, PMID 30192979).

The model has 1354 reactions, 1037 metabolites and 620 genes. Metabolites by compartment: cytosol 737, periplasm 176, extracellular space 124.
The model file names no subsystems; reactions are grouped by the subsystem or pathway that their identifiers have in BiGG, VMH, KEGG or MetaCyc, so a group may be only a fragment of its pathway.

Subsystems (reactions, genes):
- Cofactor and Prosthetic Group Biosynthesis: 127, 119
- Exchange and demand reactions: 127, 0
- Glycerophospholipid metabolism: 112, 18
- Cell Envelope Biosynthesis: 100, 34
- Transport, Inner Membrane: 89, 20
- Nucleotide Salvage Pathway: 74, 40
- Lipopolysaccharide Biosynthesis / Recycling: 67, 21
- Transport, Outer Membrane Porin: 64, 3
- Membrane Lipid Metabolism: 45, 12
- Alternate Carbon Metabolism: 43, 37
- Transport: 40, 31
- Arginine and proline metabolism: 26, 20
- Inorganic Ion Transport and Metabolism: 23, 16
- Oxidative Phosphorylation: 23, 34
- Transport, Outer Membrane: 22, 6
- Transport, extracellular: 22, 15
- Purine and Pyrimidine Biosynthesis: 21, 22
- Tyrosine, Tryptophan, and Phenylalanine Metabolism: 19, 20
- Glycolysis / Gluconeogenesis: 18, 32
- Valine, leucine, and isoleucine metabolism: 14, 12
- Cysteine Metabolism: 13, 13
- Methionine Metabolism: 13, 13
- Threonine and Lysine Metabolism: 12, 12
- Folate Metabolism: 12, 8
- Murein Recycling: 11, 13
- Reactions with no subsystem: 11, 11
- Histidine metabolism: 11, 11
- Murein Biosynthesis: 11, 6
- PHAs Metabolism: 10, 1
- Citric Acid Cycle: 7, 7
- Glycine and Serine Metabolism: 7, 5
- Alanine and Aspartate Metabolism: 7, 10
- Aromatic Compound degradation: 7, 1
- Tyrosine metabolism: 6, 2
- Lysine metabolism: 6, 3
- Pentose phosphate pathway: 6, 5
- 4 hydroxyphenylacetate catabolism: 5, 2
- Pyruvate metabolism: 5, 3
- Nitrogen metabolism: 5, 3
- Energy Metabolism: 5, 3
- Vitamins and Cofactor Biosynthesis: 5, 3
- Aromatic Compounds Degradation, B Ketoadipate pathway: 4, 1
- Methylglyoxal Metabolism: 4, 4
- Glutamate metabolism: 4, 6
- Anaplerotic Reactions: 4, 4
- NAD Metabolism: 4, 3
- Nucleotide Metabolism: 3, 3
- Pyrimidine metabolism: 3, 2
- Central Metabolism: 3, 5
- Glycine, serine, alanine, and threonine metabolism: 3, 2
- Lipids: 2, 0
- Nucleotides: 2, 2
- Purine synthesis: 2, 1
- Amino Acid Metabolism: 2, 2
- Purine metabolism: 2, 0
- Putative Transporters: 2, 1
- Membrane bioenergetics: 2, 1
- Folate biosynthesis: 2, 1
- Riboflavin metabolism: 2, 1
- Fatty Acid Metabolism: 2, 0
- Fructose and mannose metabolism: 2, 3
- Calvin cycle/Pentose phosphate pathway: 2, 1
- Biomass and maintenance functions: 2, 2
- Gluconeogenesis: 2, 2
- Amino acids and related molecules: 2, 1
- Pentose and glucuronate interconversions: 2, 0
- Glycogen and sucrose metabolism: 2, 2
- IMP Biosynthesis: 1, 2
- Stickland Reaction: 1, 1
- Glycerolipid metabolism: 1, 1
- Fatty acid activation: 1, 1
- Galactose metabolism: 1, 0
- Glycine, serine and threonine metabolism: 1, 4
- One carbon pool by folate: 1, 0
- Membrane Metabolism: 1, 0
- Glyoxylate Metabolism: 1, 1
- Glyoxylate and dicarboxylate metabolism: 1, 4
- Other Amino Acid Metabolism: 1, 1
- Butanoate metabolism: 1, 2
- Channel-type facilitator: 1, 5
- Starch and sucrose metabolism: 1, 1
- Carbohydrates and related molecules: 1, 0
- Polyprenyl Metabolism: 1, 1
- Inositol phosphate metabolism: 1, 1
- Nicotinate and nicotinamide metabolism: 1, 1
- Other: 1, 0
- Nitrite metabolism: 1, 1
- Arabinogalactan biosynthesis: 1, 0
- Glutathione metabolism: 1, 2
- Aromatic Acid Breakdown: 1, 1
- TCA cycle: 1, 3
- Respiration: 1, 1
- Nucleotides and nucleic acids: 1, 1
- Alternate Carbon source: 1, 0
- Carbon fixation: 1, 2
- Alanine, aspartate and glutamate metabolism: 1, 0
- Oxidoreduction of electron transfer metabolites: 1, 0
- FUM transport: 1, 0
- Cofactor and Prosthetic Group Metabolism: 1, 3
- Thiamine metabolism: 1, 0
- Tryptophan metabolism: 1, 2
- UREA CYCLE: 1, 7
- Transport, ABC system: 1, 5
- Aromatic Compounds Degradation, Toluene Pathway: 1, 0

Biomass reaction Biomass reaction: 0.000215957 10-Formyltetrahydrofolate + 0.497466 L-Alanine + 0.000215957 S-Adenosyl-L-methionine + 0.286451 L-Arginine + 0.233442 L-Asparagine + 0.233442 L-Aspartate + 52.4155 ATP + 0.00504062 Calcium + 0.00504062 Chloride + 0.000557809 Coenzyme A + 9.68419e-05 Co2+ + 0.129292 CTP + 0.000686609 Cu2+ + 0.0886878 L-Cysteine + 0.0253397 DATP + 0.0261638 DCTP + 0.0261638 DGTP + 0.0253397 DTTP + 0.000215957 Flavin adenine dinucleotide oxidized + 0.00650293 Fe2+ + 0.00756142 Fe3+ + 0.254849 L-Glutamine + 0.254849 L-Glutamate + 0.59329 Glycine + 0.208303 GTP + 47.0666 H2O + 0.0917461 L-Histidine + 0.281354 L-Isoleucine + 0.189029 Potassium + 0.436303 L-Leucine + 0.332324 L-Lysine + 0.148832 L-Methionine + 0.00840103 Magnesium + 0.000215957 5,10-Methylenetetrahydrofolate + 0.000669178 Mn2+ + 9.68419e-05 Menaquinol 8 + 0.00177318 Nicotinamide adenine dinucleotide + 0.000432883 Nicotinamide adenine dinucleotide phosphate + 0.179414 L-Phenylalanine + 0.214074 L-Proline + 0.000215957 Pyridoxal 5'-phosphate + 0.000215957 Riboflavin + 0.208977 L-Serine + 0.004201 Sulfate + 0.000215957 5,6,7,8-Tetrahydrofolate + 0.000215957 Thiamine diphosphate + 0.245675 L-Threonine + 0.0550478 L-Tryptophan + 0.133541 L-Tyrosine + 0.0968419 Undecaprenyl-diphospho-N-acetylmuramoyl-(N-acetylglucosamine)-L-ala-D-glu-meso-2,6-diaminopimeloyl-D-ala-D-ala + 0.139553 UTP + 0.409798 L-Valine + 0.000330231 Zinc => 52.2462 ADP + 52.2462 H+ + 52.242 Phosphate + 0.749462 Diphosphate